Peptidoglycan biosynthesis in Acetivibrio mesophilus

Class: Cell wall biogenesis. Proteins placed by automatic annotation (unreviewed entries).

Member: D-alanine--D-alanine ligase (EC 6.3.2.4). Genes: ddl (EFD62_09700, A0A4Q0I3P9)
  2 D-alanine + ATP = D-alanyl-D-alanine + ADP + phosphate + H(+) [RHEA:11224]
Member: UDP-N-acetylmuramate dehydrogenase (EC 1.3.1.98). Genes: murB (EFD62_08430, A0A4Q0I7Z9)
  UDP-N-acetyl-alpha-D-muramate + NADP(+) = UDP-N-acetyl-3-O-(1-carboxyvinyl)-alpha-D-glucosamine + NADPH + H(+) [RHEA:12248]
Member: glutamate racemase (EC 5.1.1.3). Genes: murI (EFD62_09705, A0A4Q0I577)
  L-glutamate = D-glutamate [RHEA:12813]
Member: UDP-N-acetylmuramoyl-L-alanine--D-glutamate ligase (EC 6.3.2.9). Genes: murD (EFD62_03765, A0A4Q0I668)
  UDP-N-acetyl-alpha-D-muramoyl-L-alanine + D-glutamate + ATP = UDP-N-acetyl-alpha-D-muramoyl-L-alanyl-D-glutamate + ADP + phosphate + H(+) [RHEA:16429]
Member: UDP-N-acetylglucosamine 1-carboxyvinyltransferase (EC 2.5.1.7). Genes: murA (EFD62_14630, A0A4Q0I1I6), murA (EFD62_06870, A0A4V1K282)
  phosphoenolpyruvate + UDP-N-acetyl-alpha-D-glucosamine = UDP-N-acetyl-3-O-(1-carboxyvinyl)-alpha-D-glucosamine + phosphate [RHEA:18681]
Member: UDP-N-acetylmuramate--L-alanine ligase (EC 6.3.2.8). Genes: murC (EFD62_06925, A0A4Q0I4Z4)
  UDP-N-acetyl-alpha-D-muramate + L-alanine + ATP = UDP-N-acetyl-alpha-D-muramoyl-L-alanine + ADP + phosphate + H(+) [RHEA:23372]
Member: UDP-N-acetylmuramoyl-L-alanyl-D-glutamate--2,6-diaminopimelate ligase (EC 6.3.2.13). Genes: murE (EFD62_05675, A0A4Q0I602)
  UDP-N-acetyl-alpha-D-muramoyl-L-alanyl-D-glutamate + meso-2,6-diaminopimelate + ATP = UDP-N-acetyl-alpha-D-muramoyl-L-alanyl-gamma-D-glutamyl-meso-2,6-diaminopimelate + ADP + phosphate + H(+) [RHEA:23676]
Member: peptidoglycan glycosyltransferase (EC 2.4.99.28). Genes: EFD62_11625 (A0A4Q0I436)
  [GlcNAc-(1->4)-Mur2Ac(oyl-L-Ala-gamma-D-Glu-L-Lys-D-Ala-D-Ala)](n)-di-trans,octa-cis-undecaprenyl diphosphate + beta-D-GlcNAc-(1->4)-Mur2Ac(oyl-L-Ala-gamma-D-Glu-L-Lys-D-Ala-D-Ala)-di-trans,octa-cis-undecaprenyl diphosphate = [GlcNAc-(1->4)-Mur2Ac(oyl-L-Ala-gamma-D-Glu-L-Lys-D-Ala-D-Ala)](n+1)-di-trans,octa-cis-undecaprenyl diphosphate + di-trans,octa-cis-undecaprenyl diphosphate + H(+) [RHEA:23708]
Member: UDP-N-acetylmuramoyl-tripeptide--D-alanyl-D-alanine ligase (EC 6.3.2.10). Genes: murF (EFD62_05670, A0A4Q0I9W3)
  D-alanyl-D-alanine + UDP-N-acetyl-alpha-D-muramoyl-L-alanyl-gamma-D-glutamyl-meso-2,6-diaminopimelate + ATP = UDP-N-acetyl-alpha-D-muramoyl-L-alanyl-gamma-D-glutamyl-meso-2,6-diaminopimeloyl-D-alanyl-D-alanine + ADP + phosphate + H(+) [RHEA:28374]
Member: phospho-N-acetylmuramoyl-pentapeptide-transferase (EC 2.7.8.13). Genes: mraY (EFD62_05665, A0A4Q0I638)
  UDP-N-acetyl-alpha-D-muramoyl-L-alanyl-gamma-D-glutamyl-meso-2,6-diaminopimeloyl-D-alanyl-D-alanine + di-trans,octa-cis-undecaprenyl phosphate = di-trans,octa-cis-undecaprenyl diphospho-N-acetyl-alpha-D-muramoyl-L-alanyl-D-glutamyl-meso-2,6-diaminopimeloyl-D-alanyl-D-alanine + UMP [RHEA:28386]
Member: undecaprenyldiphospho-muramoylpentapeptide beta-N-acetylglucosaminyltransferase (EC 2.4.1.227). Genes: murG (EFD62_05655, A0A4V1K2C4)
  di-trans,octa-cis-undecaprenyl diphospho-N-acetyl-alpha-D-muramoyl-L-alanyl-D-glutamyl-meso-2,6-diaminopimeloyl-D-alanyl-D-alanine + UDP-N-acetyl-alpha-D-glucosamine = di-trans,octa-cis-undecaprenyl diphospho-[N-acetyl-alpha-D-glucosaminyl-(1->4)]-N-acetyl-alpha-D-muramoyl-L-alanyl-D-glutamyl-meso-2,6-diaminopimeloyl-D-alanyl-D-alanine + UDP + H(+) [RHEA:31227]
Member: lipid II isoglutaminyl synthase (glutamine-hydrolyzing) (EC 6.3.5.13); glutaminase (EC 3.5.1.2). Genes: gatD (EFD62_03455, A0A4V1K2H3)
  beta-D-GlcNAc-(1->4)-Mur2Ac(oyl-L-Ala-gamma-D-Glu-L-Lys-D-Ala-D-Ala)-di-trans,octa-cis-undecaprenyl diphosphate + L-glutamine + ATP + H2O = beta-D-GlcNAc-(1->4)-Mur2Ac(oyl-L-Ala-D-isoglutaminyl-L-Lys-D-Ala-D-Ala)-di-trans,octa-cis-undecaprenyl diphosphate + L-glutamate + ADP + phosphate + H(+) [RHEA:57928]
  L-glutamine + H2O = L-glutamate + NH4(+) [RHEA:15889]
Member: lipid II isoglutaminyl synthase (glutamine-hydrolyzing) (EC 6.3.5.13). Genes: murT (EFD62_03450, A0A4Q0I7L1)
  beta-D-GlcNAc-(1->4)-Mur2Ac(oyl-L-Ala-gamma-D-Glu-L-Lys-D-Ala-D-Ala)-di-trans,octa-cis-undecaprenyl diphosphate + L-glutamine + ATP + H2O = beta-D-GlcNAc-(1->4)-Mur2Ac(oyl-L-Ala-D-isoglutaminyl-L-Lys-D-Ala-D-Ala)-di-trans,octa-cis-undecaprenyl diphosphate + L-glutamate + ADP + phosphate + H(+) [RHEA:57928]
  beta-D-GlcNAc-(1->4)-Mur2Ac(oyl-L-Ala-gamma-D-O-P-Glu-L-Lys-D-Ala-D-Ala)-di-trans,octa-cis-undecaprenyl diphosphate + NH4(+) = beta-D-GlcNAc-(1->4)-Mur2Ac(oyl-L-Ala-D-isoglutaminyl-L-Lys-D-Ala-D-Ala)-di-trans,octa-cis-undecaprenyl diphosphate + phosphate + H(+) [RHEA:57932]
  beta-D-GlcNAc-(1->4)-Mur2Ac(oyl-L-Ala-gamma-D-Glu-L-Lys-D-Ala-D-Ala)-di-trans,octa-cis-undecaprenyl diphosphate + ATP = beta-D-GlcNAc-(1->4)-Mur2Ac(oyl-L-Ala-gamma-D-O-P-Glu-L-Lys-D-Ala-D-Ala)-di-trans,octa-cis-undecaprenyl diphosphate + ADP [RHEA:59488]
Other members. Genes: EFD62_09335 (A0A4Q0I434), murJ (EFD62_07005, A0A4Q0I509), EFD62_14135 (A0A4Q0I558), EFD62_09330 (A0A4Q0I5C7), EFD62_06155 (A0A4Q0I5D0), EFD62_04165 (A0A4Q0I6D4), EFD62_04455 (A0A4Q0I6M0), EFD62_02335 (A0A4Q0I6R8), EFD62_06400 (A0A4Q0I6V2), murJ (EFD62_03815, A0A4Q0I7N8)
